Organism: Homo sapiens
Evidence: text mining, prediction, high-throughput screens or automatic expansion of pathway diagrams; not curated as such by hand

Text-mined or predicted regulation:
1. Transcription factors without a cited paper, each regulates transcription of [this gene product]: ADNP, ATF1, ATF3, ATF4, ATF7, BACH2, BHLHE22, CBX2, CEBPB, CEBPG, CEBPZ, CREB3, DUX4, E2F5, EOMES, ESR1, ESR2, FOS, FOSL1, FOXJ2, GATA1, GATA6, GFI1B, GRHL2, HES1, HHEX, HINFP, HOXB7, IKZF1, IRF1, IRF2, IRF3, IRF4, IRF9, JUN, KLF13, KLF5, KLF6, LEF1, LYL1, MAFG, MBD2, MEF2A, MEF2B, MEIS2, MYB, MYBL2, MYNN, NCOA1, NCOA3, NFE2L1, NFKB1, NFYA, NFYB, NME2, NR2C2, NR5A2, ONECUT1, OTX2, PAX6, PAX8, PBX2, PBX3, PCGF2, PGR, PKNOX1, PPARG, PRDM1, PROX1, RBPJ, RFX1, RFX2, RFX5, RUNX2, SETDB1, SIX2, SMAD3, SMAD4, SNAPC4, SOX10, SOX11, SOX6, SP1, SP2, SPI1, SPIB, SRF, STAT2, STAT3, TAL1, TBX21, TCF4, TEAD1, TEAD2, TEAD4, THAP11, TP73, USF2, XBP1, ZBED1, ZBTB33, ZC3H8, ZEB2, ZNF24, ZNF318, ZNF584, ZNF589, ZNF592, ZNF644, ZNF740, ZNF766, ZNF83, ZNF92 [ReMap, DoRothEA confidence D]; CEBPA, GATA2 [PAZAR, ReMap, DoRothEA confidence B]; E2F1 [RegNetwork, TRED, DoRothEA confidence D]; EGR1, ETS1, FOXA1, PRDM14 [PAZAR, DoRothEA confidence D]; HMBOX1 [JASPAR, ReMap, DoRothEA confidence C]; ZNF639 [ARACNe-GTEx, ReMap, DoRothEA confidence C]

Target: CTBS
Identifier: Q01459
Protein name: Di-N-acetylchitobiase